Resolvin E1 and resolvin D1 signaling decrease inflammation
Organism: Canis familiaris. WikiPathways WP5191.
This pathway was inferred from Homo sapiens pathway WP5191.gpml (WP5191_r129560) with a 86.0% conversion rate.
Classified as: lipid signaling pathway; mature neutrophil; acinar cell

Signaling pathway of resolvin for resolution of inflammation in polymorphonuclear neutrophils and acinar cells

How the pathway is wired:
- RvD1 leads to FPR2
- FPR2 leads to PI-3 kinase I
- RvE1 leads to CMKLR1
- RvE1 leads to LTB4R
- CMKLR1 leads to GRK1
- GRK1 leads to EPHB2
- EPHB2 inhibits [TNF-alpha signaling]
- LTB4R inhibits ADCY1
- LTB4 binds LTB4R (inhibited by RvE1)
- LTB4 stimulates AKT1 {P}
- AKT1 {P} is converted to [NFkB pathway]
- (PIK3CG, PI-3 kinase I, PIK3CB, PIK3CA, PIK3CD) leads to MTOR (dashed line)
- (PIK3CG, PI-3 kinase I, PIK3CB, PIK3CA, PIK3CD) leads to PDK1
- MTOR leads to AKT1 {P}
- AKT1 {P} inhibits [TNF-alpha signaling]
- PDK1 is converted to AKT1 {P}
- ATP leads to cAMP (catalysed by ADCY1)
- Epithelial integrity leads to Epithelial integrity
- Secretion leads to Secretion
- Migration leads to Migration
- Apoptosis leads to Apoptosis

Members (13): LTB4R, FPR2, PDK1, AKT1, ADCY1, GRK1, CMKLR1, PIK3CG, PIK3CB, PIK3CA, PIK3CD, EPHB2, MTOR

Compounds: RvE1 (CHEBI:81559), LTB4 (CHEBI:15647), ATP (CHEBI:30616), RvD1 (CHEBI:81564), cAMP (CHEBI:17489)

Linked pathways: TNF-alpha signaling; NFkB pathway
Diagram labels: RvE2 also has a very similar function as RvE1, however the latter was found to be a stronger activator of the receptor CMKLR1.; LTB4 would normally bind to its receptor LTB4R and consequently activate AKT1 and NFkB pathway. However, when RvE1 is present, it binds to the receptor, therefore inhibiting the binding of LTB4 and inhibiting the NFkB pathway.; G α subunit; Ser473; Thr308; Nucleus; Polymorphonuclear neutrophil; Acinar cell
Literature for components:
- ADCY1: PMID 17339491
References:
- David Keinan et al. (2013) Understanding Resolvin Signaling Pathways to Improve Oral Health Pubmed. PMID 23528855
- Makoto Arita et al. (2007) Resolvin E1 selectively interacts with leukotriene B4 receptor BLT1 and ChemR23 to regulate inflammation Pubmed. PMID 17339491
- David Keinan et al. (2013) Understanding resolvin signaling pathways to improve oral health Pubmed. PMID 23528855